MapMan bin: Lipid metabolism > glycerolipid biosynthesis > phosphatidate
Species: Carica papaya
Database: MapMan bin assignment (PLAZA 5.0)
Identifier: 5.2.1
Parent bin: Lipid metabolism > glycerolipid biosynthesis
Child terms with annotated genes: Lipid metabolism > glycerolipid biosynthesis > phosphatidate > plastidial phosphatidate biosynthesis (3); Lipid metabolism > glycerolipid biosynthesis > phosphatidate > endoplasmic reticulum phosphatidate biosynthesis (12); Lipid metabolism > glycerolipid biosynthesis > phosphatidate > mitochondrial lysophosphatidate biosynthesis (4); Lipid metabolism > glycerolipid biosynthesis > phosphatidate > diacylglycerol kinase (5); Lipid metabolism > glycerolipid biosynthesis > phosphatidate > lyso-glycerophospholipid acyltransferase (1)

Lipid metabolism > glycerolipid biosynthesis > phosphatidate > plastidial phosphatidate biosynthesis (3):
Cpa.g.sc19.51 Cpa.g.sc208.3 Cpa.g.sc46.160

Lipid metabolism > glycerolipid biosynthesis > phosphatidate > endoplasmic reticulum phosphatidate biosynthesis (12):
Cpa.g.sc20.187, Cpa.g.sc62.110, Cpa.g.sc92.11, Cpa.g.sc84.67, Cpa.g.sc182.13, Cpa.g.sc197.19, Cpa.g.sc84.68, Cpa.g.sc163.9, Cpa.g.sc19.286, Cpa.g.sc64.45, Cpa.g.sc5.298, Cpa.g.sc11.13

Lipid metabolism > glycerolipid biosynthesis > phosphatidate > mitochondrial lysophosphatidate biosynthesis (4):
- Cpa.g.sc18.89
- Cpa.g.sc49.106
- Cpa.g.sc49.108
- Cpa.g.sc50.85

Lipid metabolism > glycerolipid biosynthesis > phosphatidate > diacylglycerol kinase (5):
Cpa.g.sc94.22, Cpa.g.sc34.77, Cpa.g.sc34.78, Cpa.g.sc450.4, Cpa.g.sc12.23

Lipid metabolism > glycerolipid biosynthesis > phosphatidate > lyso-glycerophospholipid acyltransferase (1):
- Cpa.g.sc119.5
